One subsystem of EMBL GEMs Spiroplasma mirum ATCC 29335 SMCA, a genome-scale metabolic model of Spiroplasma mirum ATCC 29335 SMCA: 60 reactions and 25 genes.
The model file names no subsystems; reactions are grouped by the subsystem or pathway that their identifiers have in BiGG, VMH, KEGG or MetaCyc, so a group may be only a fragment of its pathway.

reaction | equation | compartment | EC | gene rule | PMID
Adenylate kinase | AMP + ATP <-> 2 ADP | cytosol | 2.7.4.3 | WP_025317110.1 | -
Adentylate kinase (GTP) | AMP + GTP <-> ADP + GDP | cytosol | 2.7.4.4 | WP_025317110.1 | -
Adenosine kinase | Adenosine + ATP -> ADP + AMP + H+ | cytosol | 2.7.1.74 | WP_025317110.1 or WP_025317236.1 | -
ATP amine hydrolysis (spontaneous) | ATP + H+ + H2O -> ITP + Ammonium | cytosol | 3.5.4.18 | none (spontaneous) | -
Adentylate kinase (ITP) | AMP + ITP <-> ADP + IDP | cytosol | - | WP_025317110.1 | -
Nucleoside-triphosphatase (ITP) | H2O + ITP -> H+ + IDP + Phosphate | cytosol | 3.6.1.5 | WP_025317701.1 | -
Nucleoside triphosphate pyrophosphorylase (itp) | H2O + ITP -> H+ + IMP + Diphosphate | cytosol | 3.6.1.8 | WP_025317443.1 | -
CMP nucleosidase | CMP + H2O -> Cytosine + Alpha-D-Ribose 5-phosphate | cytosol | 3.2.2.10 | - | -
Cytosine deaminase | Cytosine + H+ + H2O -> Ammonium + Uracil | cytosol | 3.5.4.1 | WP_025316850.1 | -
Deoxyuridine phosphorylase | Deoxyuridine + Phosphate <-> 2-Deoxy-D-ribose 1-phosphate + Uracil | cytosol | 2.4.2.4 | WP_025317131.1 or WP_025317232.1 | -
Purine-nucleoside phosphorylase (Deoxyadenosine) | Deoxyadenosine + Phosphate <-> 2-Deoxy-D-ribose 1-phosphate + Adenine | cytosol | 2.4.2.1 | WP_025317131.1 | -
Purine-nucleoside phosphorylase (Deoxyguanosine) | Deoxyguanosine + Phosphate <-> 2-Deoxy-D-ribose 1-phosphate + Guanine | cytosol | 2.4.2.4 | - | -
Purine-nucleoside phosphorylase (Deoxyinosine) | Deoxyinosine + Phosphate <-> 2-Deoxy-D-ribose 1-phosphate + Hypoxanthine | cytosol | 2.4.2.4 | - | -
Thymidine phosphorylase | Phosphate + Thymidine <-> 2-Deoxy-D-ribose 1-phosphate + Thymine | cytosol | 2.4.2.4 | WP_025317232.1 | -
Hypoxanthine phosphoribosyltransferase (Hypoxanthine) | Hypoxanthine + 5-Phospho-alpha-D-ribose 1-diphosphate -> IMP + Diphosphate | cytosol | 2.4.2.8 | WP_025317666.1 or WP_025317720.1 | -
Guanine phosphoribosyltransferase | Guanine + 5-Phospho-alpha-D-ribose 1-diphosphate -> GMP + Diphosphate | cytosol | 2.4.2.8 | WP_025317282.1 or WP_025317666.1 | -
Guanylate kinase (GMP:ATP) | ATP + GMP <-> ADP + GDP | cytosol | 2.7.4.8 | WP_025317644.1 | -
Adenine phosphoribosyltransferase | Adenine + 5-Phospho-alpha-D-ribose 1-diphosphate -> AMP + Diphosphate | cytosol | 2.4.2.8 | WP_025317282.1 | -
Purine-nucleoside phosphorylase (Adenosine) | Adenosine + Phosphate <-> Adenine + Alpha-D-Ribose 1-phosphate | cytosol | 2.4.2.1 | WP_025317131.1 | -
Pyrimidine-nucleoside phosphorylase (uracil) | Phosphate + Uridine <-> Alpha-D-Ribose 1-phosphate + Uracil | cytosol | 2.4.2.3 | WP_025317232.1 | -
Uracil phosphoribosyltransferase | 5-Phospho-alpha-D-ribose 1-diphosphate + Uracil -> Diphosphate + UMP | cytosol | 2.4.2.9 | WP_025316922.1 | -
5'-nucleotidase (UMP) | H2O + UMP -> Phosphate + Uridine | cytosol | 3.1.3.5 | - | -
Uridine kinase  ATPUridine | ATP + Uridine -> ADP + H+ + UMP | cytosol | 2.7.1.48 | WP_025317427.1 | -
UMP kinase | ATP + UMP <-> ADP + UDP | cytosol | 2.7.4.4 | WP_025317172.1 or WP_025317583.1 | -
Uridine kinase (GTP:Uridine) | GTP + Uridine -> GDP + H+ + UMP | cytosol | 2.7.1.48 | WP_025317427.1 | -
Cytidylate kinase (CMP) | ATP + CMP <-> ADP + CDP | cytosol | 2.7.4.25 | WP_025317172.1 | -
Ribonucleoside-diphosphate reductase (CDP) | CDP + Reduced thioredoxin -> DCDP + H2O + Oxidized thioredoxin | cytosol | 1.17.4.1 | WP_038677541.1 or (WP_025317509.1 and WP_025317511.1) | -
Cytidylate kinase (dCMP) | ATP + DCMP <-> ADP + DCDP | cytosol | 2.7.4.25 | WP_025317172.1 | -
Deoxyadenylate kinase | ATP + DAMP <-> ADP + DADP | cytosol | 2.7.4.3 | WP_025317110.1 | -
Nucleoside-diphosphate kinase (ATP:dADP) | ATP + DADP <-> ADP + DATP | cytosol | 2.7.4.6 | - | -
DATP amine hydrolysis (spontaneous) | DATP + H+ + H2O -> DITP + Ammonium | cytosol | - | none (spontaneous) | -
Nucleoside triphosphate pyrophosphorylase (ditp) | DITP + H2O -> DIMP + H+ + Diphosphate | cytosol | 3.6.1.66 | WP_025317443.1 | -
5'-nucleotidase (dIMP) | DIMP + H2O -> Deoxyinosine + Phosphate | cytosol | - | - | -
Deoxyguanylate kinase (dGMP:ATP) | ATP + DGMP <-> ADP + DGDP | cytosol | 2.7.4.8 | WP_025317644.1 | -
Nucleoside-diphosphate kinase (ATP:dGDP) | ATP + DGDP <-> ADP + DGTP | cytosol | 2.7.4.6 | - | -
Deoxyuridine kinase (ATP:Deoxyuridine) | ATP + Deoxyuridine -> ADP + DUMP + H+ | cytosol | 2.7.1.21 | WP_025316882.1 | -
Thymidylate synthase | DUMP + 5,10-Methylenetetrahydrofolate -> 7,8-Dihydrofolate + DTMP | cytosol | 2.1.1.45 | WP_025317229.1 | -
DTMP kinase | ATP + DTMP <-> ADP + DTDP | cytosol | 2.7.4.9 | WP_038677522.1 | -
Nucleoside-diphosphate kinase (ATP:dTDP) | ATP + DTDP <-> ADP + DTTP | cytosol | 2.7.4.6 | - | -
Uridylate kinase (dUMP) | ATP + DUMP <-> ADP + DUDP | cytosol | 2.7.4.9 | WP_025317172.1 or WP_025317583.1 or WP_038677522.1 | -
Nucleoside-diphosphate kinase (ATP:dUDP) | ATP + DUDP <-> ADP + DUTP | cytosol | 2.7.4.6 | - | -
DUTP diphosphatase | DUTP + H2O -> DUMP + H+ + Diphosphate | cytosol | 3.6.1.23 | - | -
GTP amine hydrolysis (spontaneous) | GTP + H+ + H2O -> Ammonium + XTP | cytosol | - | none (spontaneous) | -
Nucleoside triphosphate pyrophosphorylase (xtp) | H2O + XTP -> H+ + Diphosphate + Xanthosine 5'-phosphate | cytosol | 3.6.1.66 | WP_025317443.1 | -
Nicotinate-nucleotide adenylyltransferase | ATP + H+ + Nicotinate D-ribonucleotide <-> Deamino-NAD+ + Diphosphate | cytosol | 2.7.7.18 | WP_025317301.1 | -
5'-nucleotidase (CMP) | CMP + H2O -> Cytidine + Phosphate | cytosol | 3.1.3.91 | - | -
Cytidine deaminase | Cytidine + H+ + H2O -> Ammonium + Uridine | cytosol | 3.5.4.5 | WP_038677597.1 | -
ATP:cytidine 5'-phosphotransferase | ATP + Cytidine -> ADP + CMP + H+ | cytosol | 2.7.1.48 | WP_025317427.1 | -
Cytidine kinase (GTP) | Cytidine + GTP -> CMP + GDP + H+ | cytosol | 2.7.1.48 | WP_025317427.1 | -
5'-nucleotidase (dGMP) | DGMP + H2O -> Deoxyguanosine + Phosphate | cytosol | 3.1.3.89 | - | -
Nucleoside-triphosphatase (GTP) | GTP + H2O -> GDP + H+ + Phosphate | cytosol | 3.6.5.6 | WP_025317701.1 | -
Nucleoside-triphosphatase (CTP) | CTP + H2O -> CDP + H+ + Phosphate | cytosol | 3.6.1.5 | WP_025317701.1 | -
Ribonucleoside-diphosphate reductase (ADP) | ADP + Reduced thioredoxin -> DADP + H2O + Oxidized thioredoxin | cytosol | 1.17.4.1 | WP_038677541.1 | -
Ribonucleoside-diphosphate reductase (GDP) | GDP + Reduced thioredoxin -> DGDP + H2O + Oxidized thioredoxin | cytosol | 1.17.4.1 | WP_038677541.1 or (WP_025317509.1 and WP_025317511.1) | -
Ribonucleoside-diphosphate reductase (UDP) | Reduced thioredoxin + UDP -> DUDP + H2O + Oxidized thioredoxin | cytosol | 1.17.4.1 | WP_038677541.1 | -
Ribonucleoside triphosphate reductase  ATP | ATP + Reduced thioredoxin -> DATP + H2O + Oxidized thioredoxin | cytosol | 1.17.4.2 | WP_038677541.1 or WP_081739917.1 or WP_081739918.1 | -
Ribonucleoside triphosphate reductase  GTP | GTP + Reduced thioredoxin -> DGTP + H2O + Oxidized thioredoxin | cytosol | 1.17.4.2 | WP_038677541.1 or WP_081739917.1 or WP_081739918.1 | -
Ribonucleoside triphosphate reductase  CTP | CTP + Reduced thioredoxin -> DCTP + H2O + Oxidized thioredoxin | cytosol | 1.17.4.2 | WP_038677541.1 or WP_081739917.1 or WP_081739918.1 | -
Ribonucleoside triphosphate reductase  UTP | Reduced thioredoxin + UTP -> DUTP + H2O + Oxidized thioredoxin | cytosol | 1.17.4.2 | WP_038677541.1 or WP_081739917.1 or WP_081739918.1 | -
Thymidine kinase (ATP:thymidine) | ATP + Thymidine -> ADP + DTMP + H+ | cytosol | 2.7.1.21 | WP_025316882.1 | -

Subsystem: Nucleotide Salvage Pathway